Organism: Salinibacterium UTAS2018, genome GCF_004118935.1 (Actinomycetota); 4 of 4 orthologous groups of one pathway present.

- SerA, Phosphoglycerate dehydrogenase (COG0111; EC 1.1.1.95): ESZ53_RS05405 (WP_129071888.1, 530 aa), ESZ53_RS08610 (WP_246837267.1, 352 aa), ESZ53_RS10720 (WP_129072821.1, 305 aa)
- SerC, Phosphoserine aminotransferase (COG1932; EC 2.6.1.52): ESZ53_RS06200 (WP_129072030.1, 370 aa)
- SerB, Phosphoserine phosphatase (COG0560; EC 3.1.3.3): ESZ53_RS02605 (WP_129071410.1, 212 aa), ESZ53_RS11530 (WP_129072960.1, 254 aa)
- GlyA, Glycine/serine hydroxymethyltransferase (COG0112; EC 2.1.2.1): ESZ53_RS06630 (WP_129072106.1, 427 aa)

Pathway or system: Serine biosynthesis.
